Organism: Actinocatenispora rupis. Proteins placed by automatic annotation (unreviewed entries).

Sub-pathway: 1,4-dihydroxy-2-naphthoate from chorismate
Step 6 of 7: 1,4-dihydroxy-2-naphthoyl-CoA synthase (EC 4.1.3.36). Genes: menB (Aru02nite_39860, A0A8J3J6X0)
  2-succinylbenzoyl-CoA + H(+) = 1,4-dihydroxy-2-naphthoyl-CoA + H2O [RHEA:26562]

Pathway: 1,4-dihydroxy-2-naphthoate biosynthesis (quinol/quinone metabolism) in Actinocatenispora rupis.
